EMBL GEMs Lactobacillus farraginis DSM 18382 JCM 14108: Glycine, serine, alanine, and threonine metabolism
Organism: Lactobacillus farraginis DSM 18382 JCM 14108
3 reactions and 2 genes.
The model file names no subsystems; reactions are grouped by the subsystem or pathway that their identifiers have in BiGG, VMH, KEGG or MetaCyc, so a group may be only a fragment of its pathway.

1. HSDx, EC 1.1.1.3
   L-Homoserine + Nicotinamide adenine dinucleotide <=> L-Aspartate 4-semialdehyde + H+ + Nicotinamide adenine dinucleotide - reduced  (cytosol)
   Genes: WP_035180702.1

2. L-allo-Threonine Aldolase (THRA2i), EC 4.1.2.5
   L-Allo-threonine => Acetaldehyde + Glycine  (cytosol)
   Genes: WP_035177393.1

3. Threonine aldolase (THRAi), EC 4.1.2.5
   L-Threonine => Acetaldehyde + Glycine  (cytosol)
   Genes: WP_035177393.1